Organism: Compostibacillus humi. Proteins placed by automatic annotation (unreviewed entries).

Sub-pathway: (S)-tetrahydrodipicolinate from L-aspartate
Step 1 of 4: aspartate kinase (EC 2.7.2.4). Genes: dapG (GCM10010978_24500, A0A8J2TMU2), GCM10010978_03050 (A0A8J2ZPE0)
  L-aspartate + ATP = 4-phospho-L-aspartate + ADP [RHEA:23776]
Step 2 of 4: aspartate-semialdehyde dehydrogenase (EC 1.2.1.11). Genes: asd (GCM10010978_24490, A0A8J2XGA9)
  L-aspartate 4-semialdehyde + phosphate + NADP(+) = 4-phospho-L-aspartate + NADPH + H(+) [RHEA:24284]
Step 3 of 4: 4-hydroxy-tetrahydrodipicolinate synthase (EC 4.3.3.7). Genes: dapA (GCM10010978_18370, A0A8J2TJX5)
  L-aspartate 4-semialdehyde + pyruvate = (2S,4S)-4-hydroxy-2,3,4,5-tetrahydrodipicolinate + H2O + H(+) [RHEA:34171]
Step 4 of 4: 4-hydroxy-tetrahydrodipicolinate reductase (EC 1.17.1.8). Genes: dapB (GCM10010978_17940, A0A8J2TNJ8)
  (S)-2,3,4,5-tetrahydrodipicolinate + NADP(+) + H2O = (2S,4S)-4-hydroxy-2,3,4,5-tetrahydrodipicolinate + NADPH + H(+) [RHEA:35331]
  (S)-2,3,4,5-tetrahydrodipicolinate + NAD(+) + H2O = (2S,4S)-4-hydroxy-2,3,4,5-tetrahydrodipicolinate + NADH + H(+) [RHEA:35323]

Sub-pathway: DL-2,6-diaminopimelate from (S)-tetrahydrodipicolinate
Step 1 of 1: diaminopimelate dehydrogenase (EC 1.4.1.16). Genes: GCM10010978_26570 (A0A8J2TUG5)
  meso-2,6-diaminopimelate + NADP(+) + H2O = (S)-2-amino-6-oxoheptanedioate + NH4(+) + NADPH + H(+) [RHEA:13561]

Sub-pathway: L-lysine from DL-2,6-diaminopimelate
Step 1 of 1: diaminopimelate decarboxylase (EC 4.1.1.20). Genes: lysA (GCM10010978_02680, A0A8J2ZQ12)
  meso-2,6-diaminopimelate + H(+) = L-lysine + CO2 [RHEA:15101]

Sub-pathway: LL-2,6-diaminopimelate from (S)-tetrahydrodipicolinate (succinylase route)
Step 3 of 3: succinyl-diaminopimelate desuccinylase (EC 3.5.1.18). Genes: GCM10010978_00480 (A0A8J2ZNN4)
  N-succinyl-(2S,6S)-2,6-diaminopimelate + H2O = (2S,6S)-2,6-diaminopimelate + succinate [RHEA:22608]

Pathway: L-lysine biosynthesis via DAP pathway (amino-acid biosynthesis) in Compostibacillus humi.
